Trehalose biosynthesis in Sphingobium wenxiniae LL03

Class: Glycan biosynthesis. Proteins placed by automatic annotation (unreviewed entries).

Member: alpha,alpha-trehalose-phosphate synthase (UDP-forming) (EC 2.4.1.15). Genes: L485_18965 (T0HJW6)
  D-glucose 6-phosphate + UDP-alpha-D-glucose = alpha,alpha-trehalose 6-phosphate + UDP + H(+) [RHEA:18889]
Member: trehalose-phosphatase (EC 3.1.3.12). Genes: L485_18975 (T0G2E6)
  alpha,alpha-trehalose 6-phosphate + H2O = alpha,alpha-trehalose + phosphate [RHEA:23420]
